A KEGG organism pathway
Organism: Geobacter sulfurreducens PCA (Prokaryotes > Bacteria > Thermodesulfobacteriota > Geobacter)
Projected from a reference pathway through KEGG orthologs, so not all of it need apply to this organism.

## Reaction sequence 1
Step 1: Acetyl-[acyl-carrier protein] + Malonyl-[acyl-carrier protein] => Acetoacetyl-[acp]. Acetyl-[acyl-carrier protein] + Malonyl-[acyl-carrier protein] <=> Acetoacetyl-[acp] + CO2 + Acyl-carrier protein (R04355, EC 2.3.1.179, 2.3.1.41). Catalysed by 3-oxoacyl-[acyl-carrier-protein] synthase I: GSU3168, GSU3181; 3-oxoacyl-[acyl-carrier-protein] synthase II: fabF-2 (GSU1605), fabF-1 (GSU0460).
Step 2: Acetoacetyl-[acp] <=> (3R)-3-Hydroxybutanoyl-[acyl-carrier protein]. (3R)-3-Hydroxybutanoyl-[acyl-carrier protein] + NADP+ <=> Acetoacetyl-[acp] + NADPH + H+ (R04533, EC 1.1.1.100). Catalysed by 3-oxoacyl-[acyl-carrier protein] reductase: fabG-1 (GSU0461), fabG-2 (GSU1603).
Step 3: (3R)-3-Hydroxybutanoyl-[acyl-carrier protein] <=> But-2-enoyl-[acyl-carrier protein]. (3R)-3-Hydroxybutanoyl-[acyl-carrier protein] <=> But-2-enoyl-[acyl-carrier protein] + H2O (R04428, EC 4.2.1.59). Catalysed by 3-hydroxyacyl-[acyl-carrier-protein] dehydratase: fabZ-2 (GSU2265), fabZ-1 (GSU0458).
Step 4: But-2-enoyl-[acyl-carrier protein] <=> Butyryl-[acp]. Butyryl-[acp] + NAD+ <=> But-2-enoyl-[acyl-carrier protein] + NADH + H+ (R04429, EC 1.3.1.9). Catalysed by enoyl-[acyl-carrier protein] reductase I: fabI (GSU1008). Alternatively: Butyryl-[acp] + NADP+ <=> But-2-enoyl-[acyl-carrier protein] + NADPH + H+ (R04430, EC 1.3.1.10). Catalysed by enoyl-[acyl-carrier protein] reductase I: fabI.
Step 5: Butyryl-[acp] + Malonyl-[acyl-carrier protein] => 3-Oxohexanoyl-[acp]. Butyryl-[acp] + Malonyl-[acyl-carrier protein] <=> 3-Oxohexanoyl-[acp] + CO2 + Acyl-carrier protein (R04952, EC 2.3.1.179, 2.3.1.41). Catalysed by 3-oxoacyl-[acyl-carrier-protein] synthase I: GSU3168, GSU3181; 3-oxoacyl-[acyl-carrier-protein] synthase II: fabF-2, fabF-1.
Step 6: 3-Oxohexanoyl-[acp] <=> (3R)-3-Hydroxyhexanoyl-[acyl-carrier protein]. (3R)-3-Hydroxyhexanoyl-[acyl-carrier protein] + NADP+ <=> 3-Oxohexanoyl-[acp] + NADPH + H+ (R04953, EC 1.1.1.100). Catalysed by 3-oxoacyl-[acyl-carrier protein] reductase: fabG-1, fabG-2.
Step 7: (3R)-3-Hydroxyhexanoyl-[acyl-carrier protein] <=> trans-Hex-2-enoyl-[acp]. (3R)-3-Hydroxyhexanoyl-[acyl-carrier protein] <=> trans-Hex-2-enoyl-[acp] + H2O (R04954, EC 4.2.1.59). Catalysed by 3-hydroxyacyl-[acyl-carrier-protein] dehydratase: fabZ-2, fabZ-1.
Step 8: trans-Hex-2-enoyl-[acp] <=> Hexanoyl-[acp]. Hexanoyl-[acp] + NAD+ <=> trans-Hex-2-enoyl-[acp] + NADH + H+ (R04955, EC 1.3.1.9). Catalysed by enoyl-[acyl-carrier protein] reductase I: fabI. Alternatively: Hexanoyl-[acp] + NADP+ <=> trans-Hex-2-enoyl-[acp] + NADPH + H+ (R04956, EC 1.3.1.10). Catalysed by enoyl-[acyl-carrier protein] reductase I: fabI.
Step 9: Hexanoyl-[acp] + Malonyl-[acyl-carrier protein] => 3-Oxooctanoyl-[acp]. Hexanoyl-[acp] + Malonyl-[acyl-carrier protein] <=> 3-Oxooctanoyl-[acp] + CO2 + Acyl-carrier protein (R04957, EC 2.3.1.179, 2.3.1.41). Catalysed by 3-oxoacyl-[acyl-carrier-protein] synthase I: GSU3168, GSU3181; 3-oxoacyl-[acyl-carrier-protein] synthase II: fabF-2, fabF-1.
Step 10: 3-Oxooctanoyl-[acp] <=> (3R)-3-Hydroxyoctanoyl-[acyl-carrier protein]. (3R)-3-Hydroxyoctanoyl-[acyl-carrier protein] + NADP+ <=> 3-Oxooctanoyl-[acp] + NADPH + H+ (R04536, EC 1.1.1.100). Catalysed by 3-oxoacyl-[acyl-carrier protein] reductase: fabG-1, fabG-2.
Step 11: (3R)-3-Hydroxyoctanoyl-[acyl-carrier protein] <=> trans-Oct-2-enoyl-[acp]. (3R)-3-Hydroxyoctanoyl-[acyl-carrier protein] <=> trans-Oct-2-enoyl-[acp] + H2O (R04537, EC 4.2.1.59). Catalysed by 3-hydroxyacyl-[acyl-carrier-protein] dehydratase: fabZ-2, fabZ-1.
Step 12: trans-Oct-2-enoyl-[acp] <=> Octanoyl-[acp]. Octanoyl-[acp] + NAD+ <=> trans-Oct-2-enoyl-[acp] + NADH + H+ (R04958, EC 1.3.1.9). Catalysed by enoyl-[acyl-carrier protein] reductase I: fabI. Alternatively: Octanoyl-[acp] + NADP+ <=> trans-Oct-2-enoyl-[acp] + NADPH + H+ (R04959, EC 1.3.1.10). Catalysed by enoyl-[acyl-carrier protein] reductase I: fabI.
Step 13: Octanoyl-[acp] + Malonyl-[acyl-carrier protein] => 3-Oxodecanoyl-[acp]. Octanoyl-[acp] + Malonyl-[acyl-carrier protein] <=> 3-Oxodecanoyl-[acp] + CO2 + Acyl-carrier protein (R04960, EC 2.3.1.179, 2.3.1.41). Catalysed by 3-oxoacyl-[acyl-carrier-protein] synthase I: GSU3168, GSU3181; 3-oxoacyl-[acyl-carrier-protein] synthase II: fabF-2, fabF-1.
Step 14: 3-Oxodecanoyl-[acp] <=> (3R)-3-Hydroxydecanoyl-[acyl-carrier protein]. (3R)-3-Hydroxydecanoyl-[acyl-carrier protein] + NADP+ <=> 3-Oxodecanoyl-[acp] + NADPH (R04534, EC 1.1.1.100). Catalysed by 3-oxoacyl-[acyl-carrier protein] reductase: fabG-1, fabG-2.
Step 15: (3R)-3-Hydroxydecanoyl-[acyl-carrier protein] <=> trans-Dec-2-enoyl-[acp]. (3R)-3-Hydroxydecanoyl-[acyl-carrier protein] <=> trans-Dec-2-enoyl-[acp] + H2O (R04535, EC 4.2.1.59). Catalysed by 3-hydroxyacyl-[acyl-carrier-protein] dehydratase: fabZ-2, fabZ-1.
Step 16: trans-Dec-2-enoyl-[acp] <=> Decanoyl-[acp]. Decanoyl-[acp] + NAD+ <=> trans-Dec-2-enoyl-[acp] + NADH + H+ (R04961, EC 1.3.1.9). Catalysed by enoyl-[acyl-carrier protein] reductase I: fabI. Alternatively: Decanoyl-[acp] + NADP+ <=> trans-Dec-2-enoyl-[acp] + NADPH + H+ (R04962, EC 1.3.1.10). Catalysed by enoyl-[acyl-carrier protein] reductase I: fabI.
Step 17: Decanoyl-[acp] + Malonyl-[acyl-carrier protein] => 3-Oxododecanoyl-[acp]. Decanoyl-[acp] + Malonyl-[acyl-carrier protein] <=> 3-Oxododecanoyl-[acp] + CO2 + Acyl-carrier protein (R04963, EC 2.3.1.179, 2.3.1.41). Catalysed by 3-oxoacyl-[acyl-carrier-protein] synthase I: GSU3168, GSU3181; 3-oxoacyl-[acyl-carrier-protein] synthase II: fabF-2, fabF-1.
Step 18: 3-Oxododecanoyl-[acp] <=> (3R)-3-Hydroxydodecanoyl-[acyl-carrier protein]. (3R)-3-Hydroxydodecanoyl-[acyl-carrier protein] + NADP+ <=> 3-Oxododecanoyl-[acp] + NADPH + H+ (R04964, EC 1.1.1.100). Catalysed by 3-oxoacyl-[acyl-carrier protein] reductase: fabG-1, fabG-2.
Step 19: (3R)-3-Hydroxydodecanoyl-[acyl-carrier protein] <=> trans-Dodec-2-enoyl-[acp]. (3R)-3-Hydroxydodecanoyl-[acyl-carrier protein] <=> trans-Dodec-2-enoyl-[acp] + H2O (R04965, EC 4.2.1.59). Catalysed by 3-hydroxyacyl-[acyl-carrier-protein] dehydratase: fabZ-2, fabZ-1.
Step 20: trans-Dodec-2-enoyl-[acp] <=> Dodecanoyl-[acyl-carrier protein]. Dodecanoyl-[acyl-carrier protein] + NAD+ <=> trans-Dodec-2-enoyl-[acp] + NADH + H+ (R04724, EC 1.3.1.9). Catalysed by enoyl-[acyl-carrier protein] reductase I: fabI. Alternatively: Dodecanoyl-[acyl-carrier protein] + NADP+ <=> trans-Dodec-2-enoyl-[acp] + NADPH + H+ (R04725, EC 1.3.1.10). Catalysed by enoyl-[acyl-carrier protein] reductase I: fabI.
Step 21: Dodecanoyl-[acyl-carrier protein] + Malonyl-[acyl-carrier protein] => 3-Oxotetradecanoyl-[acp]. Dodecanoyl-[acyl-carrier protein] + Malonyl-[acyl-carrier protein] <=> 3-Oxotetradecanoyl-[acp] + CO2 + Acyl-carrier protein (R04726, EC 2.3.1.179, 2.3.1.41). Catalysed by 3-oxoacyl-[acyl-carrier-protein] synthase I: GSU3168, GSU3181; 3-oxoacyl-[acyl-carrier-protein] synthase II: fabF-2, fabF-1.
Step 22: 3-Oxotetradecanoyl-[acp] <=> (3R)-3-Hydroxytetradecanoyl-[acyl-carrier protein]. (3R)-3-Hydroxytetradecanoyl-[acyl-carrier protein] + NADP+ <=> 3-Oxotetradecanoyl-[acp] + NADPH + H+ (R04566, EC 1.1.1.100). Catalysed by 3-oxoacyl-[acyl-carrier protein] reductase: fabG-1, fabG-2.
Step 23: (3R)-3-Hydroxytetradecanoyl-[acyl-carrier protein] <=> trans-Tetradec-2-enoyl-[acp]. (3R)-3-Hydroxytetradecanoyl-[acyl-carrier protein] <=> trans-Tetradec-2-enoyl-[acp] + H2O (R04568, EC 4.2.1.59). Catalysed by 3-hydroxyacyl-[acyl-carrier-protein] dehydratase: fabZ-2, fabZ-1.
Step 24: trans-Tetradec-2-enoyl-[acp] <=> Tetradecanoyl-[acp]. Tetradecanoyl-[acp] + NAD+ <=> trans-Tetradec-2-enoyl-[acp] + NADH + H+ (R04966, EC 1.3.1.9). Catalysed by enoyl-[acyl-carrier protein] reductase I: fabI. Alternatively: Tetradecanoyl-[acp] + NADP+ <=> trans-Tetradec-2-enoyl-[acp] + NADPH + H+ (R04967, EC 1.3.1.10). Catalysed by enoyl-[acyl-carrier protein] reductase I: fabI.
Step 25: Tetradecanoyl-[acp] + Malonyl-[acyl-carrier protein] => 3-Oxohexadecanoyl-[acp]. Tetradecanoyl-[acp] + Malonyl-[acyl-carrier protein] <=> 3-Oxohexadecanoyl-[acp] + CO2 + Acyl-carrier protein (R04968, EC 2.3.1.179, 2.3.1.41). Catalysed by 3-oxoacyl-[acyl-carrier-protein] synthase I: GSU3168, GSU3181; 3-oxoacyl-[acyl-carrier-protein] synthase II: fabF-2, fabF-1.
Step 26: 3-Oxohexadecanoyl-[acp] <=> (3R)-3-Hydroxypalmitoyl-[acyl-carrier protein]. (3R)-3-Hydroxypalmitoyl-[acyl-carrier protein] + NADP+ <=> 3-Oxohexadecanoyl-[acp] + NADPH + H+ (R04543, EC 1.1.1.100). Catalysed by 3-oxoacyl-[acyl-carrier protein] reductase: fabG-1, fabG-2.
Step 27: (3R)-3-Hydroxypalmitoyl-[acyl-carrier protein] <=> trans-Hexadec-2-enoyl-[acp]. (3R)-3-Hydroxypalmitoyl-[acyl-carrier protein] <=> trans-Hexadec-2-enoyl-[acp] + H2O (R04544, EC 4.2.1.59). Catalysed by 3-hydroxyacyl-[acyl-carrier-protein] dehydratase: fabZ-2, fabZ-1.
Step 28: trans-Hexadec-2-enoyl-[acp] <=> Hexadecanoyl-[acp]. Hexadecanoyl-[acp] + NAD+ <=> trans-Hexadec-2-enoyl-[acp] + NADH + H+ (R04969, EC 1.3.1.9). Catalysed by enoyl-[acyl-carrier protein] reductase I: fabI. Alternatively: Hexadecanoyl-[acp] + NADP+ <=> trans-Hexadec-2-enoyl-[acp] + NADPH + H+ (R04970, EC 1.3.1.10). Catalysed by enoyl-[acyl-carrier protein] reductase I: fabI.

## Reaction sequence 2 (genes listed for only part of it)
Step 1: Acetyl-CoA <=> Malonyl-CoA. ATP + Acetyl-CoA + HCO3- <=> ADP + Orthophosphate + Malonyl-CoA (R00742, EC 6.4.1.2). Catalysed by acetyl-CoA carboxylase, biotin carboxylase subunit: accC (GSU2019); acetyl-CoA carboxylase carboxyl transferase subunit alpha: accA (GSU1402); acetyl-CoA carboxylase carboxyl transferase subunit beta: accD (GSU2370); acetyl-CoA carboxylase biotin carboxyl carrier protein: accB (GSU2020).
Step 2: Malonyl-CoA => Malonyl-[acyl-carrier protein]. Malonyl-CoA + Acyl-carrier protein <=> CoA + Malonyl-[acyl-carrier protein] (R01626, EC 2.3.1.39). Catalysed by [acyl-carrier-protein] S-malonyltransferase: fabD-2 (GSU1602).
Step 3: From the substrate of step 1: Acetyl-CoA => Acetyl-[acyl-carrier protein]. Reaction R01624. No gene is listed for this step.
Step 4: Acetyl-[acyl-carrier protein] + Malonyl-[acyl-carrier protein] => Acetoacetyl-[acp]. Reaction R04355 (GSU3168, GSU3181, fabF-2, fabF-1), as in step 1 of reaction sequence 1.
  Alternative to steps 3-4: Acetyl-CoA + Malonyl-[acyl-carrier protein] => Acetoacetyl-[acp]. Acetyl-CoA + Malonyl-[acyl-carrier protein] <=> Acetoacetyl-[acp] + CoA + CO2 (R10707, EC 2.3.1.180). Catalysed by 3-oxoacyl-[acyl-carrier-protein] synthase III: fabH-2 (GSU1601), fabH-1 (GSU0290).

## Further reactions
  Hexadecanoic acid => Palmitoyl-CoA. ATP + Hexadecanoic acid + CoA <=> AMP + Palmitoyl-CoA + Diphosphate (R01280, EC 6.2.1.3). Catalysed by long-chain-fatty-acid---CoA ligase: GSU1677.
  Acyl-[acyl-carrier protein] + Malonyl-[acyl-carrier protein] => 3-Oxoacyl-[acyl-carrier protein]. Acyl-[acyl-carrier protein] + Malonyl-[acyl-carrier protein] <=> 3-Oxoacyl-[acyl-carrier protein] + CO2 + Acyl-carrier protein (R02768, EC 2.3.1.179, 2.3.1.41). Catalysed by 3-oxoacyl-[acyl-carrier-protein] synthase I: GSU3168, GSU3181; 3-oxoacyl-[acyl-carrier-protein] synthase II: fabF-2, fabF-1.
  3-Oxoacyl-[acyl-carrier protein] <=> (3R)-3-Hydroxyacyl-[acyl-carrier protein]. (3R)-3-Hydroxyacyl-[acyl-carrier protein] + NADP+ <=> 3-Oxoacyl-[acyl-carrier protein] + NADPH + H+ (R02767, EC 1.1.1.100). Catalysed by 3-oxoacyl-[acyl-carrier protein] reductase: fabG-1, fabG-2.
  (3R)-3-Hydroxyacyl-[acyl-carrier protein] <=> trans-2,3-Dehydroacyl-[acyl-carrier protein]. (3R)-3-Hydroxyacyl-[acyl-carrier protein] <=> trans-2,3-Dehydroacyl-[acyl-carrier protein] + H2O (R10208, EC 4.2.1.59). Catalysed by 3-hydroxyacyl-[acyl-carrier-protein] dehydratase: fabZ-2, fabZ-1.
  trans-2,3-Dehydroacyl-[acyl-carrier protein] <=> Acyl-[acyl-carrier protein]. Acyl-[acyl-carrier protein] + NAD+ <=> trans-2,3-Dehydroacyl-[acyl-carrier protein] + NADH + H+ (R01403, EC 1.3.1.9). Catalysed by enoyl-[acyl-carrier protein] reductase I: fabI.
  trans-2,3-Dehydroacyl-[acyl-carrier protein] <=> Acyl-[acyl-carrier protein]. Acyl-[acyl-carrier protein] + NADP+ <=> trans-2,3-Dehydroacyl-[acyl-carrier protein] + NADPH + H+ (R01404, EC 1.3.1.10). Catalysed by enoyl-[acyl-carrier protein] reductase I: fabI.
  Hexadecanoyl-[acp] + Malonyl-[acyl-carrier protein] => 3-Oxostearoyl-[acp]. Hexadecanoyl-[acp] + Malonyl-[acyl-carrier protein] <=> 3-Oxostearoyl-[acp] + Acyl-carrier protein + CO2 (R07762, EC 2.3.1.179, 2.3.1.41). Catalysed by 3-oxoacyl-[acyl-carrier-protein] synthase I: GSU3168, GSU3181; 3-oxoacyl-[acyl-carrier-protein] synthase II: fabF-2, fabF-1.
  3-Oxostearoyl-[acp] <=> (3R)-3-Hydroxyoctadecanoyl-[acyl-carrier protein]. 3-Oxostearoyl-[acp] + NADPH + H+ <=> (3R)-3-Hydroxyoctadecanoyl-[acyl-carrier protein] + NADP+ (R07763, EC 1.1.1.100). Catalysed by 3-oxoacyl-[acyl-carrier protein] reductase: fabG-1, fabG-2.
  (3R)-3-Hydroxyoctadecanoyl-[acyl-carrier protein] <=> (2E)-Octadecenoyl-[acp]. (3R)-3-Hydroxyoctadecanoyl-[acyl-carrier protein] <=> (2E)-Octadecenoyl-[acp] + H2O (R07764, EC 2.3.1.-, 4.2.1.-). Catalysed by 3-hydroxyacyl-[acyl-carrier-protein] dehydratase: fabZ-2, fabZ-1.
  (2E)-Octadecenoyl-[acp] <=> Octadecanoyl-[acyl-carrier protein]. (2E)-Octadecenoyl-[acp] + NADH + H+ <=> Octadecanoyl-[acyl-carrier protein] + NAD+ (R07765, EC 1.3.1.9). Catalysed by enoyl-[acyl-carrier protein] reductase I: fabI.
  Long-chain fatty acid => Long-chain acyl-CoA. ATP + Long-chain fatty acid + CoA <=> AMP + Diphosphate + Long-chain acyl-CoA (R00390, EC 6.2.1.3). Catalysed by long-chain-fatty-acid---CoA ligase: GSU1677.

## Other genes on the map
  acpP-2 (GSU1604): acyl carrier protein [K02078]
  acpP-1 (GSU0242): acyl carrier protein [K02078]

Name of this pathway: Fatty acid biosynthesis - Geobacter sulfurreducens PCA
KEGG pathway gsu00061
Class: Metabolism > Lipid metabolism

## Modules complete in this genome
  beta-Oxidation, acyl-CoA synthesis (M00086)
  Fatty acid biosynthesis, initiation (M00082)
  Fatty acid biosynthesis, elongation (M00083)
